Phosphotransferase system (PTS) - Chlamydia caviae
KEGG pathway cca02060
Organism: Chlamydia caviae (Prokaryotes > Bacteria > Chlamydiota > Chlamydia)
Projected from a reference pathway through KEGG orthologs, so not all of it need apply to this organism.
Class: Environmental Information Processing > Membrane transport

## Interactions and regulation (reference wiring, genes placed by orthology)
* Key: -> activation, -| inhibition, => induced expression, =| repressed expression, --- binding, -+- dissociation, ..> indirect effect, -/- lost interaction, ... state change.
* ptsI -> ptsH (phosphorylation)
* Nitrogen is linked to ptsN_1/CCA_00349 [ptsN] (relation type not given)

## Genes
* ptsI (CCA_00329): phosphoenolpyruvate-protein phosphotransferase [K08483; EC 2.7.3.9]
* ptsH (CCA_00328): phosphocarrier protein HPr [K02784]
* ptsN_1 (CCA_00348): PTS system,IIA component [K02806; EC 2.7.1.-]
* CCA_00349: DNA binding protein/PTS system, IIA component [K02806; EC 2.7.1.-]
